UDP-D-apiose biosynthesis

Organism: Amborella trichopoda
Source: Plant Reactome R-ATR-5654894; GO: UDP-D-apiose biosynthetic process (GO:0033352)

Inferred computationally, by protein orthology, from the curated rice pathway; names of forms and residue numbers follow that pathway's proteins.

Part of: Carbohydrate metabolism

Steps:

Reaction 1: UDP-?-D-glucuronate [cytosol]->UDP-alpha-D-apiose [cytosol]
UDP-?-D-glucuronate + H+ → UDP-alpha-D-apiose + CO2
Location: cytosol
Catalysed by: LOC18441496, catalytic activity
Where:
  UDP-?-D-glucuronate = UDP-alpha-D-glucuronate(3-)

Members (1): LOC18441496